A KEGG organism pathway
Organism: Ligilactobacillus faecis (Prokaryotes > Bacteria > Bacilli > Ligilactobacillus)
Derived from the reference map by orthology, which does not show that the pathway is active here.

Reactions
- Pyruvate => (S)-2-Acetolactate. (S)-2-Acetolactate + CO2 <=> 2 Pyruvate (R00226, EC 2.2.1.6). Catalysed by acetolactate synthase I/II/III large subunit: alsS (QFX10_02590).
- 3-Methyl-2-oxobutanoic acid => L-Valine. L-Valine + 2-Oxoglutarate <=> 3-Methyl-2-oxobutanoic acid + L-Glutamate (R01214, EC 2.6.1.42). Catalysed by branched-chain amino acid aminotransferase: QFX10_03255.
- 2-Oxobutanoate => (S)-2-Aceto-2-hydroxybutanoate. Pyruvate + 2-Oxobutanoate <=> (S)-2-Aceto-2-hydroxybutanoate + CO2 (R08648, EC 2.2.1.6). Catalysed by acetolactate synthase I/II/III large subunit: alsS.
- (S)-3-Methyl-2-oxopentanoic acid => L-Isoleucine. L-Isoleucine + 2-Oxoglutarate <=> (S)-3-Methyl-2-oxopentanoic acid + L-Glutamate (R02199, EC 2.6.1.42). Catalysed by branched-chain amino acid aminotransferase: QFX10_03255.
- L-Leucine <=> 4-Methyl-2-oxopentanoate. L-Leucine + 2-Oxoglutarate <=> 4-Methyl-2-oxopentanoate + L-Glutamate (R01090, EC 2.6.1.42). Catalysed by branched-chain amino acid aminotransferase: QFX10_03255.

This pathway is Valine, leucine and isoleucine biosynthesis - Ligilactobacillus faecis.
KEGG pathway lfd00290
Class: Metabolism > Amino acid metabolism
